flavonoid biosynthesis

Organism: Brachypodium distachyon
Source: BrachyCyc Gramene table (computationally predicted pathway/genome database)

Identifier: PWY1F-FLAVSYN
Synonyms: flavonoid biosynthesis
Pathway class: Flavonoid Biosynthesis
Linked pathways: 4-coumarate -> phenylpropanoid biosynthesis, initial reactions; (+)-dihydrokaempferol -> flavonol biosynthesis -> leucopelargonidin and leucocyanidin biosynthesis
Evidence in the reference record: experimental
References: PMID 10536025

Summary (from the reference record of this pathway):
Flavonoids are secondary metabolites formed from phenylpropanoid and fatty acid derivatives and have important functions, acting as UV-B protectors [PMID 11724379], attractors of pollinators and seed dispersers, insect feeding attractors, anti-feedants, signal molecules in legume-rhizobium bacteria interactions [PMID 3738520], and fungicides. Flavonoids have also received a lot of attention due to their effect of human health. In some plant species, flavonoids are required for fertility, but this is not the case in Arabidopsis [PMID 8672888]. Biosynthesis is thought to occur in the cytoplasm through enzymes that are associated with the endoplasmatic reticulum membranes [PMID 3321063] where the enzymes form a large, macromolecular complex [PMID 10536025]. The structure of the major flavonoids in Arabidopsis have recently been described [PMID 10514319]. Under greenhouse conditions, only kaempferol glycosides accumulate in Arabidopsis. With higher UV exposure, quercetin metabolites can be detected as well [PMID 10514319]. Most flavonoids accumulate in the vacuole, the cuticular wax and in the cell wall [PMID 10975502]. Flavonoids constitute a relatively diverse family of aromatic molecules that are derived from Phenylalanine and malonyl-coenzyme A (CoA; via the fatty acidic pathway). [PMID 11402179] There are six major subgroups found in most higher plants: the chalcones, flavones, flavonols, flavandiols, anthocyanins, and condensed tannins (proanthocyanidins); a seventh group, the aurones, are not ubiquitos. Isoflavonoids are found mostly in legumes but also in a small number of non-legume plants and another specialized form of flavonoids, the phlobaphenes (monomers: 3-deoxyanthocyanins), have been detected in only a few species so far. Stilbenes, closely related to flavonoids, are synthesized by yet another group of unrelated species.

Reactions in order:
1. 4-coumarate + coenzyme A + ATP => (E)-4-coumaroyl-CoA + AMP + diphosphate (EC 6.2.1.12; 4-COUMARATE--COA-LIGASE-RXN)
   enzyme: unnamed (annotated "metabolic process"), encoded by BRADI5G04760, BRADI3G34531, BRADI3G18960, BRADI1G31320, BRADI3G37300, BRADI1G04830, BRADI4G29410, BRADI3G52350, BRADI3G05750, BRADI1G76280
2. 3 H+ + (E)-4-coumaroyl-CoA + 3 malonyl-CoA => naringenin chalcone + 3 CO2 + 4 coenzyme A (EC 2.3.1.74; NARINGENIN-CHALCONE-SYNTHASE-RXN)
   enzyme: unnamed (annotated "lipid biosynthetic process"), encoded by BRADI4G17230
   enzyme: acyltransferase activity, encoded by BRADI1G52580
3. naringenin chalcone => (2S)-naringenin (EC 5.5.1.6; APIGNAR-RXN)
   enzyme: unnamed (annotated "cellular amino acid derivative biosynthetic process"), encoded by BRADI4G44390, BRADI3G10937, BRADI1G03840
4. (2S)-naringenin + 2-oxoglutarate + dioxygen => (+)-dihydrokaempferol + succinate + CO2 (EC 1.14.11.9; NARINGENIN-3-DIOXYGENASE-RXN)
   enzyme: oxidoreductase activity, encoded by BRADI3G42990, BRADI1G77040, BRADI4G11010, BRADI5G04340, BRADI1G37420
5. 4 H+ + (E)-4-coumaroyl-CoA + 3 malonyl-CoA + NADPH => isoliquiritigenin + 4 coenzyme A + 3 CO2 + NADP+ + H2O (EC 2.3.1.170; RXN-3142)
   no enzyme is linked to this step in the database
   follows step 1

Genes (20): BRADI5G04760, BRADI3G34531, BRADI3G18960, BRADI1G31320, BRADI3G37300, BRADI1G04830, BRADI4G29410, BRADI3G52350, BRADI3G05750, BRADI1G76280, BRADI4G17230, BRADI1G52580, BRADI4G44390, BRADI3G10937, BRADI1G03840, BRADI3G42990, BRADI1G77040, BRADI4G11010, BRADI5G04340, BRADI1G37420
